Clusters of the STRING functional association network
Organism: Lechevalieria fradiae

Mixed, incl. Spermidine biosynthetic process, and S-adenosylmethionine cycle: SDF42550.1 (Spermine/spermidine synthase); SDF44249.1 (Hypothetical protein); SDF44271.1 (Hypothetical protein); mtnD (1,2-dihydroxy-3-keto-5-methylthiopentene dioxygenase); mtnB (Methylthioribulose-1-phosphate dehydratase); mtnC (Enolase-phosphatase E1); SDG24459.1 (Methylthioribose-1-phosphate isomerase); SDG24480.1 (Acyl-CoA dehydrogenase); SDG24497.1 (Cold shock protein (beta-ribbon, CspA family)); SDG35900.1 (L-ascorbate metabolism protein UlaG, beta-lactamase superfamily); SDG45589.1 (Spermidine synthase); SDG93303.1 (Hypothetical protein); SDG93326.1 (RNA polymerase sigma-70 factor, sigma-E family); SDG93341.1 (Hypothetical protein); SDG93371.1 (Ornithine decarboxylase); speH (S-adenosylmethionine decarboxylase); speE (Spermidine synthase)
Mixed, incl. Spermidine biosynthetic process, and Ornithine/DAP/Arg decarboxylase: SDF42550.1 (Spermine/spermidine synthase); SDF44249.1 (Hypothetical protein); SDF44271.1 (Hypothetical protein); SDG35900.1 (L-ascorbate metabolism protein UlaG, beta-lactamase superfamily); SDG45589.1 (Spermidine synthase); SDG93303.1 (Hypothetical protein); SDG93326.1 (RNA polymerase sigma-70 factor, sigma-E family); SDG93341.1 (Hypothetical protein); SDG93371.1 (Ornithine decarboxylase); speH (S-adenosylmethionine decarboxylase); speE (Spermidine synthase)
Spermidine biosynthetic process: SDF42550.1 (Spermine/spermidine synthase); SDG45589.1 (Spermidine synthase); SDG93371.1 (Ornithine decarboxylase); speH (S-adenosylmethionine decarboxylase); speE (Spermidine synthase)
S-adenosylmethionine cycle, and Class II aldolase/adducin N-terminal: mtnD (1,2-dihydroxy-3-keto-5-methylthiopentene dioxygenase); mtnB (Methylthioribulose-1-phosphate dehydratase); mtnC (Enolase-phosphatase E1); SDG24459.1 (Methylthioribose-1-phosphate isomerase); SDG24480.1 (Acyl-CoA dehydrogenase)
Mostly uncharacterized, incl. VanZ-like, and Acetoacetate decarboxylase activity: SDF34740.1 (MHYT domain-containing protein, NO-binding membrane sensor); SDF34758.1 (Glycopeptide antibiotics resistance protein); SDF60756.1 (Hypothetical protein); SDF60780.1 (Transcriptional regulator, TetR family); SDG11560.1 (Helicase conserved C-terminal domain-containing protein); SDG11598.1 (DNA-binding transcriptional regulator, MarR family); SDG23027.1 (Phenylpyruvate tautomerase PptA, 4-oxalocrotonate tautomerase family); SDG23054.1 (Acetoacetate decarboxylase); SDG23075.1 (Transcriptional regulator, TetR family); SDG45616.1 (Putative membrane protein); SDH14031.1 (Hypothetical protein)
Mixed, incl. VanZ-like, and Vesicle membrane: SDF34740.1 (MHYT domain-containing protein, NO-binding membrane sensor); SDF34758.1 (Glycopeptide antibiotics resistance protein); SDF60756.1 (Hypothetical protein); SDF60780.1 (Transcriptional regulator, TetR family); SDG45616.1 (Putative membrane protein); SDH14031.1 (Hypothetical protein)
Mixed, incl. Acetoacetate decarboxylase activity, and Tautomerase enzyme: SDG11560.1 (Helicase conserved C-terminal domain-containing protein); SDG11598.1 (DNA-binding transcriptional regulator, MarR family); SDG23027.1 (Phenylpyruvate tautomerase PptA, 4-oxalocrotonate tautomerase family); SDG23054.1 (Acetoacetate decarboxylase); SDG23075.1 (Transcriptional regulator, TetR family)
Mixed, incl. Tetracyclin repressor-like, C-terminal domain superfamily, and Cupin 2, conserved barrel: SDF30792.1 (Transcriptional regulator, TetR family); SDF30808.1 (Cupin domain-containing protein); SDF35748.1 (Hypothetical protein); SDF35773.1 (Transcriptional regulator, TetR family); SDF40775.1 (Transcriptional regulator, TetR family); SDF57645.1 (Nucleoside-diphosphate-sugar epimerase); SDF57663.1 (Transcriptional regulator, TetR family); SDF54331.1 (Glyoxalase/Bleomycin resistance protein/Dioxygenase superfamily protei); SDF54358.1 (Predicted DNA-binding transcriptional regulator YafY, contains an HTH ); SDF73278.1 (Transcriptional regulator, TetR family); SDF77134.1 (Hypothetical protein); SDF77158.1 (Uncharacterized conserved protein, DUF1684 family); SDF77183.1 (Methyltransferase domain-containing protein); SDF77191.1 (Cupin domain-containing protein); SDF77215.1 (Thioredoxin reductase); SDF77234.1 (Drug resistance transporter, EmrB/QacA subfamily); SDF78254.1 (Hypothetical protein); SDF78286.1 (Transcriptional regulator, TetR family); SDF78303.1 (Uncharacterized conserved protein); SDG05687.1 (Transcriptional regulator, TetR family); SDG07988.1 (Transcriptional regulator, TetR family); SDG08007.1 (NADPH:quinone reductase); SDG11795.1 (Transcriptional regulator, TetR family); SDG11813.1 (NADPH:quinone reductase); SDG04639.1 (Protein of unknown function); SDG04654.1 (Methyltransferase domain-containing protein); SDG26244.1 (Transcriptional regulator, TetR family); SDG31218.1 (Transcriptional regulator, TetR family); SDG47686.1 (Hypothetical protein); SDG47704.1 (DNA-binding transcriptional regulator, MarR family); SDG61264.1 (Transcriptional regulator, TetR family); SDG56365.1 (Predicted arabinose efflux permease, MFS family); SDG56383.1 (Cupin domain-containing protein); SDG66298.1 (Short-chain dehydrogenase involved in D-alanine esterification of teic); SDG66345.1 (Helix-turn-helix domain-containing protein); SDG67686.1 (Cadmium resistance protein CadD, predicted permease); SDG67705.1 (NAD(P)-dependent dehydrogenase, short-chain alcohol dehydrogenase fami); SDG67720.1 (Transcriptional regulator, TetR family); SDH04750.1 (NAD(P)-dependent dehydrogenase, short-chain alcohol dehydrogenase fami); SDH04768.1 (Helix-turn-helix domain-containing protein); SDH18974.1 (Chlorophyllase enzyme); SDH18991.1 (Transcriptional regulator, TetR family); SDH25235.1 (Transcriptional regulator, TetR family); SDH33118.1 (Predicted dienelactone hydrolase); SDH38820.1 (Methyltransferase domain-containing protein); SDH50367.1 (NAD(P)-dependent dehydrogenase, short-chain alcohol dehydrogenase fami); SDH50399.1 (Hypothetical protein); SDH50428.1 (Transcriptional regulator, TetR family); SDH52642.1 (Monovalent cation:H+ antiporter, CPA1 family)
Mixed, incl. Tetracyclin repressor-like, C-terminal domain superfamily, and Cutinase: SDF30792.1 (Transcriptional regulator, TetR family); SDF30808.1 (Cupin domain-containing protein); SDF35748.1 (Hypothetical protein); SDF35773.1 (Transcriptional regulator, TetR family); SDF40775.1 (Transcriptional regulator, TetR family); SDF57645.1 (Nucleoside-diphosphate-sugar epimerase); SDF57663.1 (Transcriptional regulator, TetR family); SDF54331.1 (Glyoxalase/Bleomycin resistance protein/Dioxygenase superfamily protei); SDF54358.1 (Predicted DNA-binding transcriptional regulator YafY, contains an HTH ); SDF73278.1 (Transcriptional regulator, TetR family); SDF78254.1 (Hypothetical protein); SDF78286.1 (Transcriptional regulator, TetR family); SDF78303.1 (Uncharacterized conserved protein); SDG05687.1 (Transcriptional regulator, TetR family); SDG07988.1 (Transcriptional regulator, TetR family); SDG08007.1 (NADPH:quinone reductase); SDG11795.1 (Transcriptional regulator, TetR family); SDG11813.1 (NADPH:quinone reductase); SDG26244.1 (Transcriptional regulator, TetR family); SDG31218.1 (Transcriptional regulator, TetR family); SDG47686.1 (Hypothetical protein); SDG47704.1 (DNA-binding transcriptional regulator, MarR family); SDG61264.1 (Transcriptional regulator, TetR family); SDG56365.1 (Predicted arabinose efflux permease, MFS family); SDG66298.1 (Short-chain dehydrogenase involved in D-alanine esterification of teic); SDG66345.1 (Helix-turn-helix domain-containing protein); SDG67686.1 (Cadmium resistance protein CadD, predicted permease); SDG67705.1 (NAD(P)-dependent dehydrogenase, short-chain alcohol dehydrogenase fami); SDG67720.1 (Transcriptional regulator, TetR family); SDH04750.1 (NAD(P)-dependent dehydrogenase, short-chain alcohol dehydrogenase fami); SDH04768.1 (Helix-turn-helix domain-containing protein); SDH18974.1 (Chlorophyllase enzyme); SDH18991.1 (Transcriptional regulator, TetR family); SDH25235.1 (Transcriptional regulator, TetR family); SDH33118.1 (Predicted dienelactone hydrolase); SDH50367.1 (NAD(P)-dependent dehydrogenase, short-chain alcohol dehydrogenase fami); SDH50399.1 (Hypothetical protein); SDH50428.1 (Transcriptional regulator, TetR family); SDH52642.1 (Monovalent cation:H+ antiporter, CPA1 family)
Mixed, incl. Tetracyclin repressor-like, C-terminal domain superfamily, and Cutinase: SDF30792.1 (Transcriptional regulator, TetR family); SDF30808.1 (Cupin domain-containing protein); SDF35748.1 (Hypothetical protein); SDF35773.1 (Transcriptional regulator, TetR family); SDF40775.1 (Transcriptional regulator, TetR family); SDF57645.1 (Nucleoside-diphosphate-sugar epimerase); SDF57663.1 (Transcriptional regulator, TetR family); SDF54331.1 (Glyoxalase/Bleomycin resistance protein/Dioxygenase superfamily protei); SDF54358.1 (Predicted DNA-binding transcriptional regulator YafY, contains an HTH ); SDF73278.1 (Transcriptional regulator, TetR family); SDF78254.1 (Hypothetical protein); SDF78286.1 (Transcriptional regulator, TetR family); SDF78303.1 (Uncharacterized conserved protein); SDG05687.1 (Transcriptional regulator, TetR family); SDG07988.1 (Transcriptional regulator, TetR family); SDG08007.1 (NADPH:quinone reductase); SDG11795.1 (Transcriptional regulator, TetR family); SDG11813.1 (NADPH:quinone reductase); SDG26244.1 (Transcriptional regulator, TetR family); SDG31218.1 (Transcriptional regulator, TetR family); SDG47686.1 (Hypothetical protein); SDG47704.1 (DNA-binding transcriptional regulator, MarR family); SDG61264.1 (Transcriptional regulator, TetR family); SDG56365.1 (Predicted arabinose efflux permease, MFS family); SDG66298.1 (Short-chain dehydrogenase involved in D-alanine esterification of teic); SDG66345.1 (Helix-turn-helix domain-containing protein); SDH04750.1 (NAD(P)-dependent dehydrogenase, short-chain alcohol dehydrogenase fami); SDH04768.1 (Helix-turn-helix domain-containing protein); SDH18974.1 (Chlorophyllase enzyme); SDH18991.1 (Transcriptional regulator, TetR family); SDH25235.1 (Transcriptional regulator, TetR family); SDH33118.1 (Predicted dienelactone hydrolase); SDH52642.1 (Monovalent cation:H+ antiporter, CPA1 family)
Mixed, incl. Cutinase, and Tetracyclin repressor-like, C-terminal domain superfamily: SDF30792.1 (Transcriptional regulator, TetR family); SDF30808.1 (Cupin domain-containing protein); SDF35748.1 (Hypothetical protein); SDF35773.1 (Transcriptional regulator, TetR family); SDF40775.1 (Transcriptional regulator, TetR family); SDF57645.1 (Nucleoside-diphosphate-sugar epimerase); SDF57663.1 (Transcriptional regulator, TetR family); SDF54331.1 (Glyoxalase/Bleomycin resistance protein/Dioxygenase superfamily protei); SDF54358.1 (Predicted DNA-binding transcriptional regulator YafY, contains an HTH ); SDF73278.1 (Transcriptional regulator, TetR family); SDG05687.1 (Transcriptional regulator, TetR family); SDG26244.1 (Transcriptional regulator, TetR family); SDG31218.1 (Transcriptional regulator, TetR family); SDG47686.1 (Hypothetical protein); SDG47704.1 (DNA-binding transcriptional regulator, MarR family); SDG61264.1 (Transcriptional regulator, TetR family); SDG66298.1 (Short-chain dehydrogenase involved in D-alanine esterification of teic); SDG66345.1 (Helix-turn-helix domain-containing protein); SDH18974.1 (Chlorophyllase enzyme); SDH18991.1 (Transcriptional regulator, TetR family); SDH25235.1 (Transcriptional regulator, TetR family); SDH33118.1 (Predicted dienelactone hydrolase)
Cutinase, and Tetracyclin repressor-like, C-terminal domain superfamily: SDF40775.1 (Transcriptional regulator, TetR family); SDF73278.1 (Transcriptional regulator, TetR family); SDG05687.1 (Transcriptional regulator, TetR family); SDG26244.1 (Transcriptional regulator, TetR family); SDG31218.1 (Transcriptional regulator, TetR family); SDG47686.1 (Hypothetical protein); SDG47704.1 (DNA-binding transcriptional regulator, MarR family); SDG61264.1 (Transcriptional regulator, TetR family); SDH18974.1 (Chlorophyllase enzyme); SDH18991.1 (Transcriptional regulator, TetR family); SDH25235.1 (Transcriptional regulator, TetR family); SDH33118.1 (Predicted dienelactone hydrolase)
Tetracyclin repressor-like, C-terminal domain superfamily: SDF40775.1 (Transcriptional regulator, TetR family); SDF73278.1 (Transcriptional regulator, TetR family); SDG31218.1 (Transcriptional regulator, TetR family); SDG61264.1 (Transcriptional regulator, TetR family); SDH25235.1 (Transcriptional regulator, TetR family)
Mixed, incl. Cutinase, and Glyoxalase/fosfomycin resistance/dioxygenase domain: SDG05687.1 (Transcriptional regulator, TetR family); SDG47686.1 (Hypothetical protein); SDG47704.1 (DNA-binding transcriptional regulator, MarR family); SDH18974.1 (Chlorophyllase enzyme); SDH18991.1 (Transcriptional regulator, TetR family); SDH33118.1 (Predicted dienelactone hydrolase)
Mixed, incl. MftR, C-terminal, and NmrA-like family: SDF30792.1 (Transcriptional regulator, TetR family); SDF30808.1 (Cupin domain-containing protein); SDF57645.1 (Nucleoside-diphosphate-sugar epimerase); SDF57663.1 (Transcriptional regulator, TetR family); SDG66298.1 (Short-chain dehydrogenase involved in D-alanine esterification of teic); SDG66345.1 (Helix-turn-helix domain-containing protein)
Mixed, incl. Zinc-binding dehydrogenase, and MmyB-like transcription regulator ligand binding: SDG07988.1 (Transcriptional regulator, TetR family); SDG08007.1 (NADPH:quinone reductase); SDG11795.1 (Transcriptional regulator, TetR family); SDG11813.1 (NADPH:quinone reductase); SDH04750.1 (NAD(P)-dependent dehydrogenase, short-chain alcohol dehydrogenase fami); SDH04768.1 (Helix-turn-helix domain-containing protein)
Mixed, incl. NAD dependent epimerase/dehydratase family, and DNA-binding HTH domain, TetR-type, conserved site: SDG67686.1 (Cadmium resistance protein CadD, predicted permease); SDG67705.1 (NAD(P)-dependent dehydrogenase, short-chain alcohol dehydrogenase fami); SDG67720.1 (Transcriptional regulator, TetR family); SDH50367.1 (NAD(P)-dependent dehydrogenase, short-chain alcohol dehydrogenase fami); SDH50399.1 (Hypothetical protein); SDH50428.1 (Transcriptional regulator, TetR family)
Mixed, incl. Tellurite resistance protein TehB, and Protein of unknown function DUF1684: SDF77134.1 (Hypothetical protein); SDF77158.1 (Uncharacterized conserved protein, DUF1684 family); SDF77183.1 (Methyltransferase domain-containing protein); SDF77191.1 (Cupin domain-containing protein); SDF77215.1 (Thioredoxin reductase); SDF77234.1 (Drug resistance transporter, EmrB/QacA subfamily); SDG04639.1 (Protein of unknown function); SDG04654.1 (Methyltransferase domain-containing protein); SDG56383.1 (Cupin domain-containing protein); SDH38820.1 (Methyltransferase domain-containing protein)
Tellurite resistance protein TehB, and DinB superfamily: SDF77215.1 (Thioredoxin reductase); SDG04639.1 (Protein of unknown function); SDG04654.1 (Methyltransferase domain-containing protein); SDG56383.1 (Cupin domain-containing protein); SDH38820.1 (Methyltransferase domain-containing protein)
Mixed, incl. Protein of unknown function DUF1684, and ubiE/COQ5 methyltransferase family: SDF77134.1 (Hypothetical protein); SDF77158.1 (Uncharacterized conserved protein, DUF1684 family); SDF77183.1 (Methyltransferase domain-containing protein); SDF77191.1 (Cupin domain-containing protein); SDF77234.1 (Drug resistance transporter, EmrB/QacA subfamily)
Mixed, incl. Tetracyclin repressor-like, C-terminal domain (WHG), and Twin-arginine translocation pathway, signal sequence, bacterial/archaeal: SDF38286.1 (Hypothetical protein); SDF73416.1 (Flavin-dependent oxidoreductase, luciferase family (includes alkanesul); SDF73440.1 (GDSL-like Lipase/Acylhydrolase family protein); SDF73454.1 (Transcriptional regulator, TetR family); SDF73493.1 (Protein of unknown function); SDF73550.1 (Anti-anti-sigma factor); SDF82698.1 (dTDP-L-rhamnose 4-epimerase); SDF82718.1 (Hypothetical protein); SDF82744.1 (Glycosyl transferase family 2); SDF82760.1 (Hypothetical protein); SDF82785.1 (SAM-dependent methyltransferase); SDF82868.1 (Tat (twin-arginine translocation) pathway signal sequence); SDF83247.1 (Transcriptional regulator, TetR family); SDF83279.1 (Pimeloyl-ACP methyl ester carboxylesterase); SDG68240.1 (Hypothetical protein); SDG68260.1 (Transcriptional regulator, TetR family); SDG68279.1 (FBP C-terminal treble-clef zinc-finger)
Mixed, incl. Tetracyclin repressor-like, C-terminal domain (WHG), and Twin-arginine translocation pathway, signal sequence, bacterial/archaeal: SDF38286.1 (Hypothetical protein); SDF82698.1 (dTDP-L-rhamnose 4-epimerase); SDF82718.1 (Hypothetical protein); SDF82744.1 (Glycosyl transferase family 2); SDF82760.1 (Hypothetical protein); SDF82785.1 (SAM-dependent methyltransferase); SDF82868.1 (Tat (twin-arginine translocation) pathway signal sequence); SDF83247.1 (Transcriptional regulator, TetR family); SDF83279.1 (Pimeloyl-ACP methyl ester carboxylesterase); SDG68240.1 (Hypothetical protein); SDG68260.1 (Transcriptional regulator, TetR family); SDG68279.1 (FBP C-terminal treble-clef zinc-finger)
Mixed, incl. Twin-arginine translocation pathway, signal sequence, bacterial/archaeal, and Methyltransferase domain: SDF82718.1 (Hypothetical protein); SDF82744.1 (Glycosyl transferase family 2); SDF82760.1 (Hypothetical protein); SDF82785.1 (SAM-dependent methyltransferase); SDF82868.1 (Tat (twin-arginine translocation) pathway signal sequence)
Mixed, incl. Tetracyclin repressor-like, C-terminal domain (WHG), and SGNH hydrolase-type esterase domain: SDF73416.1 (Flavin-dependent oxidoreductase, luciferase family (includes alkanesul); SDF73440.1 (GDSL-like Lipase/Acylhydrolase family protein); SDF73454.1 (Transcriptional regulator, TetR family); SDF73493.1 (Protein of unknown function); SDF73550.1 (Anti-anti-sigma factor)
Mixed, incl. DNA-binding HTH domain, TetR-type, conserved site, and Sterol-sensing domain: SDF33864.1 (Short-chain dehydrogenase); SDF33886.1 (Transcriptional regulator, TetR family); SDF37556.1 (Putative drug exporter of the RND superfamily); SDF37582.1 (Transcriptional regulator, TetR family); SDF37598.1 (Hypothetical protein); SDF37622.1 (Protein of unknown function); SDF46017.1 (Transcriptional regulator, TetR family); SDF61393.1 (Transcriptional regulator, TetR family); SDF77395.1 (Winged helix DNA-binding domain-containing protein); SDF77411.1 (Putative drug exporter of the RND superfamily); SDF77427.1 (DNA-binding transcriptional regulator, MarR family); SDF77795.1 (Drug resistance transporter, EmrB/QacA subfamily); SDF77814.1 (Transcriptional regulator, TetR family); SDG22725.1 (Transcriptional regulator, TetR family); SDG55833.1 (Sugar phosphate permease); SDG55848.1 (Transcriptional regulator, TetR family); SDG68130.1 (Transcriptional regulator, TetR family); SDG99004.1 (Transcriptional regulator, TetR family)
Mixed, incl. DNA-binding HTH domain, TetR-type, conserved site, and Uncharacterised MFS-type transporter YbfB: SDF33864.1 (Short-chain dehydrogenase); SDF33886.1 (Transcriptional regulator, TetR family); SDF46017.1 (Transcriptional regulator, TetR family); SDF61393.1 (Transcriptional regulator, TetR family); SDF77795.1 (Drug resistance transporter, EmrB/QacA subfamily); SDF77814.1 (Transcriptional regulator, TetR family); SDG22725.1 (Transcriptional regulator, TetR family); SDG55833.1 (Sugar phosphate permease); SDG55848.1 (Transcriptional regulator, TetR family); SDG68130.1 (Transcriptional regulator, TetR family); SDG99004.1 (Transcriptional regulator, TetR family)
Mixed, incl. Uncharacterised MFS-type transporter YbfB, and DNA-binding HTH domain, TetR-type, conserved site: SDF61393.1 (Transcriptional regulator, TetR family); SDG22725.1 (Transcriptional regulator, TetR family); SDG55833.1 (Sugar phosphate permease); SDG55848.1 (Transcriptional regulator, TetR family); SDG68130.1 (Transcriptional regulator, TetR family); SDG99004.1 (Transcriptional regulator, TetR family)
Mixed, incl. MftR, C-terminal, and NAD dependent epimerase/dehydratase family: SDF33864.1 (Short-chain dehydrogenase); SDF33886.1 (Transcriptional regulator, TetR family); SDF46017.1 (Transcriptional regulator, TetR family); SDF77795.1 (Drug resistance transporter, EmrB/QacA subfamily); SDF77814.1 (Transcriptional regulator, TetR family)
Mixed, incl. Sterol-sensing domain, and DNA glycosylase AlkZ-like: SDF37556.1 (Putative drug exporter of the RND superfamily); SDF37582.1 (Transcriptional regulator, TetR family); SDF37598.1 (Hypothetical protein); SDF37622.1 (Protein of unknown function); SDF77395.1 (Winged helix DNA-binding domain-containing protein); SDF77411.1 (Putative drug exporter of the RND superfamily); SDF77427.1 (DNA-binding transcriptional regulator, MarR family)
Mixed, incl. HMG-CoA lyase, and Biotin/lipoate A/B protein ligase family: SDF90962.1 (Transcriptional regulator, TetR family); SDF90983.1 (Hypothetical protein); SDF91003.1 (Acyl-CoA carboxylase epsilon subunit); SDF91038.1 (BirA family transcriptional regulator, biotin operon repressor / bioti); SDF91060.1 (PH domain-containing protein); SDF91075.1 (hydroxymethylglutaryl-CoA lyase)
Mixed, incl. CAAX-box protein processing, and Bacterial regulatory proteins, tetR family: SDF35812.1 (Transcriptional regulator, TetR family); SDF35838.1 (AraC-type DNA-binding protein); SDF35855.1 (Hypothetical protein); SDF35901.1 (Protein of unknown function); SDF38177.1 (Transcriptional regulator, TetR family); SDF38204.1 (Hypothetical protein); SDF38242.1 (Probable phosphoglycerate mutase); SDF44214.1 (Hypothetical protein); SDF54299.1 (Transcriptional repressor C-terminal); SDF68758.1 (Dihydrofolate reductase); SDF68780.1 (Transcriptional regulator, TetR family); SDF78851.1 (Transcriptional regulator, TetR family); SDF81330.1 (Phosphotransferase enzyme family protein); SDF81357.1 (ADP-ribose pyrophosphatase YjhB, NUDIX family); SDF81551.1 (Probable phosphoglycerate mutase); SDF81571.1 (Translation initiation factor IF-2); SDF93309.1 (Hypothetical protein); SDF94261.1 (DNA-binding transcriptional regulator, MerR family); SDF94281.1 (Erythromycin esterase homolog); SDG23632.1 (Hypothetical protein); SDG23648.1 (Hypothetical protein); SDG23670.1 (DNA-binding transcriptional regulator, PadR family); SDG23698.1 (Hypothetical protein); SDG23714.1 (Phosphatidylserine/phosphatidylglycerophosphate/ cardiolipin synthase); SDG23734.1 (Peptidyl-tRNA hydrolase); SDG23754.1 (Phosphoserine phosphatase); SDG23789.1 (Uncharacterized conserved protein, DUF305 family); SDG23818.1 (Phosphotransferase enzyme family protein); SDG58655.1 (Major Facilitator Superfamily protein); SDG58676.1 (Transcriptional regulator, TetR family); SDG55332.1 (DNA-binding response regulator, NarL/FixJ family, contains REC and HTH); SDG55339.1 (Signal transduction histidine kinase); SDG55362.1 (Hypothetical protein); SDG55385.1 (DNA-binding transcriptional regulator, MerR family); SDG55395.1 (Integral membrane protein, TerC family); SDG55419.1 (Transcriptional regulator, IclR family); SDG55441.1 (Cytosine/adenosine deaminase); SDG55457.1 (Crotonobetainyl-CoA:carnitine CoA-transferase CaiB); SDG55479.1 (Citrate synthase); SDG55515.1 (NADPH:quinone reductase); SDG55531.1 (Tat (twin-arginine translocation) pathway signal sequence); SDG93083.1 (Pimeloyl-ACP methyl ester carboxylesterase); SDG93106.1 (Hypothetical protein); SDG96945.1 (Hypothetical protein); SDG96972.1 (Uncharacterized conserved protein YafD, endonuclease/exonuclease/phosp); SDH05409.1 (Hypothetical protein); SDH05421.1 (Transcriptional regulator, TetR family); SDH10805.1 (Basic amino acid/polyamine antiporter, APA family); SDH19918.1 (Transcriptional regulator, TetR family); SDH19933.1 (Hypothetical protein); SDH47114.1 (Hypothetical protein); SDH47136.1 (Hypothetical protein); vgb (Virginiamycin B lyase); SDH47185.1 (Virginiamycin A acetyltransferase); SDH47255.1 (Transposase)
Mostly uncharacterized, incl. CAAX-box protein processing, and Homoserine kinase activity: SDF35812.1 (Transcriptional regulator, TetR family); SDF35838.1 (AraC-type DNA-binding protein); SDF35855.1 (Hypothetical protein); SDF35901.1 (Protein of unknown function); SDF38177.1 (Transcriptional regulator, TetR family); SDF38204.1 (Hypothetical protein); SDF38242.1 (Probable phosphoglycerate mutase); SDF44214.1 (Hypothetical protein); SDF54299.1 (Transcriptional repressor C-terminal); SDF68758.1 (Dihydrofolate reductase); SDF68780.1 (Transcriptional regulator, TetR family); SDF78851.1 (Transcriptional regulator, TetR family); SDF81330.1 (Phosphotransferase enzyme family protein); SDF81357.1 (ADP-ribose pyrophosphatase YjhB, NUDIX family); SDF81551.1 (Probable phosphoglycerate mutase); SDF81571.1 (Translation initiation factor IF-2); SDF93309.1 (Hypothetical protein); SDF94261.1 (DNA-binding transcriptional regulator, MerR family); SDF94281.1 (Erythromycin esterase homolog); SDG23632.1 (Hypothetical protein); SDG23648.1 (Hypothetical protein); SDG23670.1 (DNA-binding transcriptional regulator, PadR family); SDG23698.1 (Hypothetical protein); SDG23714.1 (Phosphatidylserine/phosphatidylglycerophosphate/ cardiolipin synthase); SDG23734.1 (Peptidyl-tRNA hydrolase); SDG23754.1 (Phosphoserine phosphatase); SDG23789.1 (Uncharacterized conserved protein, DUF305 family); SDG23818.1 (Phosphotransferase enzyme family protein); SDG58655.1 (Major Facilitator Superfamily protein); SDG58676.1 (Transcriptional regulator, TetR family); SDG55332.1 (DNA-binding response regulator, NarL/FixJ family, contains REC and HTH); SDG55339.1 (Signal transduction histidine kinase); SDG55362.1 (Hypothetical protein); SDG55385.1 (DNA-binding transcriptional regulator, MerR family); SDG55395.1 (Integral membrane protein, TerC family); SDG55419.1 (Transcriptional regulator, IclR family); SDG55441.1 (Cytosine/adenosine deaminase); SDG55457.1 (Crotonobetainyl-CoA:carnitine CoA-transferase CaiB); SDG55479.1 (Citrate synthase); SDG55515.1 (NADPH:quinone reductase); SDG55531.1 (Tat (twin-arginine translocation) pathway signal sequence); SDG93083.1 (Pimeloyl-ACP methyl ester carboxylesterase); SDG93106.1 (Hypothetical protein); SDG96945.1 (Hypothetical protein); SDG96972.1 (Uncharacterized conserved protein YafD, endonuclease/exonuclease/phosp); SDH05409.1 (Hypothetical protein); SDH05421.1 (Transcriptional regulator, TetR family); SDH10805.1 (Basic amino acid/polyamine antiporter, APA family); SDH19918.1 (Transcriptional regulator, TetR family); SDH19933.1 (Hypothetical protein)
